Organism: Nocardiopsis flavescens. Proteins placed by automatic annotation (unreviewed entries).

Sub-pathway: sn-glycerol 3-phosphate from glycerol
Step 1 of 1: glycerol kinase (EC 2.7.1.30). Genes: glpK (SAMN05421803_10553, A0A1M6I9U1)
  glycerol + ATP = sn-glycerol 3-phosphate + ADP + H(+) [RHEA:21644]

Pathway: glycerol degradation via glycerol kinase pathway (polyol metabolism) in Nocardiopsis flavescens.
